ecModel_batch (Yeast-Species-GEMs, ec_Tetrapisispora_blattae_GEM): Autophagy - yeast
Organism: Henningerozyma blattae
36 reactions and 13 genes.

1. serine palmitotransferase, EC 2.3.1.50
   L-serine + palmitoyl-CoA -> 3-ketosphinganine + carbon dioxide + coenzyme A  (endoplasmic reticulum)
   Genes: (TSC3 [I2H8Z9_TETBL] and LCB2 [I2GX08_TETBL] and LCB1 [I2H281_TETBL]) or (LCB2 [I2GX08_TETBL] and LCB1 [I2H281_TETBL])

2. PI 3-P phosphatase (1-16:0, 2-16:1), cytoplasm, EC 3.1.3.-, 3.1.3.36, 3.1.3.64
   H2O + 1-phosphatidyl-1D-myo-inositol 3-phosphate (1-16:0, 2-16:1) -> phosphate + 1-phosphatidyl-1D-myo-inositol (1-16:0, 2-16:1)  (cytoplasm)
   Genes: YMR1 [I2H614_TETBL] or INP52 [I2H1V7_TETBL] or INP53 [YOR109W]

3. PI 3-P phosphatase (1-16:1, 2-16:1), cytoplasm, EC 3.1.3.-, 3.1.3.36, 3.1.3.64
   H2O + 1-phosphatidyl-1D-myo-inositol 3-phosphate (1-16:1, 2-16:1) -> phosphate + 1-phosphatidyl-1D-myo-inositol (1-16:1, 2-16:1)  (cytoplasm)
   Genes: YMR1 [I2H614_TETBL] or INP52 [I2H1V7_TETBL] or INP53 [YOR109W]

4. PI 3-P phosphatase (1-18:0, 2-16:1), cytoplasm, EC 3.1.3.-, 3.1.3.36, 3.1.3.64
   H2O + 1-phosphatidyl-1D-myo-inositol 3-phosphate (1-18:0, 2-16:1) -> phosphate + 1-phosphatidyl-1D-myo-inositol (1-18:0, 2-16:1)  (cytoplasm)
   Genes: YMR1 [I2H614_TETBL] or INP52 [I2H1V7_TETBL] or INP53 [YOR109W]

5. PI 3-P phosphatase (1-18:1, 2-16:1), cytoplasm, EC 3.1.3.-, 3.1.3.36, 3.1.3.64
   H2O + 1-phosphatidyl-1D-myo-inositol 3-phosphate (1-18:1, 2-16:1) -> phosphate + 1-phosphatidyl-1D-myo-inositol (1-18:1, 2-16:1)  (cytoplasm)
   Genes: YMR1 [I2H614_TETBL] or INP52 [I2H1V7_TETBL] or INP53 [YOR109W]

6. PI 3-P phosphatase (1-16:0, 2-18:1), cytoplasm, EC 3.1.3.-, 3.1.3.36, 3.1.3.64
   H2O + 1-phosphatidyl-1D-myo-inositol 3-phosphate (1-16:0, 2-18:1) -> phosphate + 1-phosphatidyl-1D-myo-inositol (1-16:0, 2-18:1)  (cytoplasm)
   Genes: YMR1 [I2H614_TETBL] or INP52 [I2H1V7_TETBL] or INP53 [YOR109W]

7. PI 3-P phosphatase (1-16:1, 2-18:1), cytoplasm, EC 3.1.3.-, 3.1.3.36, 3.1.3.64
   H2O + 1-phosphatidyl-1D-myo-inositol 3-phosphate (1-16:1, 2-18:1) -> phosphate + 1-phosphatidyl-1D-myo-inositol (1-16:1, 2-18:1)  (cytoplasm)
   Genes: YMR1 [I2H614_TETBL] or INP52 [I2H1V7_TETBL] or INP53 [YOR109W]

8. PI 3-P phosphatase (1-18:0, 2-18:1), cytoplasm, EC 3.1.3.-, 3.1.3.36, 3.1.3.64
   H2O + 1-phosphatidyl-1D-myo-inositol 3-phosphate (1-18:0, 2-18:1) -> phosphate + 1-phosphatidyl-1D-myo-inositol (1-18:0, 2-18:1)  (cytoplasm)
   Genes: YMR1 [I2H614_TETBL] or INP52 [I2H1V7_TETBL] or INP53 [YOR109W]

9. PI 3-P phosphatase (1-18:1, 2-18:1), cytoplasm, EC 3.1.3.-, 3.1.3.36, 3.1.3.64
   H2O + 1-phosphatidyl-1D-myo-inositol 3-phosphate (1-18:1, 2-18:1) -> phosphate + 1-phosphatidyl-1D-myo-inositol (1-18:1, 2-18:1)  (cytoplasm)
   Genes: YMR1 [I2H614_TETBL] or INP52 [I2H1V7_TETBL] or INP53 [YOR109W]

10. L-aspartate transport
   H+ [vacuole] + L-asparagine [vacuole] -> H+ [cytoplasm] + L-asparagine [cytoplasm]
   Genes: AVT3 [YKL146W] or AVT4 [I2H155_TETBL]

11. L-glutamine transport
   H+ [vacuole] + L-glutamine [vacuole] -> H+ [cytoplasm] + L-glutamine [cytoplasm]
   Genes: AVT3 [YKL146W] or AVT4 [I2H155_TETBL]

12. 4PP-IP5 pyrophosphorylation to 4,5-PP2-IP4 (No1)
   4-diphospho-1D-myo-inositol pentakisphosphate + ATP + 2 H+ + 7.8468e-07 prot_I2H8Y8 -> 4,5-bis(diphospho)-1D-myo-inositol tetrakisphosphate + ADP + H2O  (cytoplasm)
   Genes: KCS1 [I2H8Y8_TETBL]

13. 5-diphosphoinositol-1,2,3,4,6-pentakisphosphate synthase (No1)
   ATP + H+ + myo-inositol hexakisphosphate + 7.8468e-07 prot_I2H8Y8 -> 5-diphospho-1D-myo-inositol pentakisphosphate + ADP  (cytoplasm)
   Genes: KCS1 [I2H8Y8_TETBL]

14. 6PP-IP5 pyrophosphorylation to 5,6-PP2-IP4 (No1)
   6-diphospho-1D-myo-inositol pentakisphosphate + ATP + 2 H+ + 7.8468e-07 prot_I2H8Y8 -> 5,6-bis(diphospho)-1D-myo-inositol tetrakisphosphate + ADP + H2O  (cytoplasm)
   Genes: KCS1 [I2H8Y8_TETBL]

15. diphosphoinositol-1,3,4,6-tetrakisphosphate synthase (No1)
   ATP + 5 H+ + myo-inositol 1,3,4,5,6-pentakisphosphate + 2 phosphate + 7.8468e-07 prot_I2H8Y8 -> 5,6-bis(diphospho)-1D-myo-inositol tetrakisphosphate + ADP + 2 H2O  (cytoplasm)
   Genes: KCS1 [I2H8Y8_TETBL]

16. inositol-1,4,5-triphosphate 6-kinase, nucleus (No1)
   1D-myo-inositol 1,4,5-trisphosphate [nucleus] + ATP [nucleus] + H+ [nucleus] + 7.8468e-07 prot_I2H7N9 [cytoplasm] -> 1D-myo-inositol 1,4,5,6-tetrakisphosphate [nucleus] + ADP [nucleus]
   Genes: ARG82 [I2H7N9_TETBL]

17. inositol-1,4,5,6- tetrakisphosphate 3-kinase, nucleus (No1)
   1D-myo-inositol 1,4,5,6-tetrakisphosphate [nucleus] + ATP [nucleus] + H+ [nucleus] + 7.8468e-07 prot_I2H7N9 [cytoplasm] -> ADP [nucleus] + myo-inositol 1,3,4,5,6-pentakisphosphate [nucleus]
   Genes: ARG82 [I2H7N9_TETBL]

18. inositol-1,4,5-trisphosphate 3-kinase, nucleus (No1)
   1D-myo-inositol 1,4,5-trisphosphate [nucleus] + ATP [nucleus] + H+ [nucleus] + 7.8468e-07 prot_I2H7N9 [cytoplasm] -> 1D-myo-inositol 1,3,4,5-tetrakisphosphate [nucleus] + ADP [nucleus]
   Genes: ARG82 [I2H7N9_TETBL]

19. inositol-1,3,4,5-triphosphate 6-kinase, nucleus (No1)
   1D-myo-inositol 1,3,4,5-tetrakisphosphate [nucleus] + ATP [nucleus] + H+ [nucleus] + 7.8468e-07 prot_I2H7N9 [cytoplasm] -> ADP [nucleus] + myo-inositol 1,3,4,5,6-pentakisphosphate [nucleus]
   Genes: ARG82 [I2H7N9_TETBL]

20. phosphatidylinositol 3-kinase (1-16:0, 2-16:1), vacuolar membrane (No1)
   1-phosphatidyl-1D-myo-inositol (1-16:0, 2-16:1) [vacuolar membrane] + ATP [vacuolar membrane] + 0.00035088 prot_I2GWF6 [cytoplasm] + 0.00035088 prot_I2H7M2 [cytoplasm] -> H+ [vacuolar membrane] + ADP [vacuolar membrane] + 1-phosphatidyl-1D-myo-inositol 3-phosphate (1-16:0, 2-16:1) [vacuolar membrane]
   Genes: VPS15 [I2GWF6_TETBL] and VPS34 [I2H7M2_TETBL]

21. phosphatidylinositol 3-kinase (1-16:1, 2-16:1), vacuolar membrane (No1)
   ATP [vacuolar membrane] + 1-phosphatidyl-1D-myo-inositol (1-16:1, 2-16:1) [vacuolar membrane] + 0.00035088 prot_I2GWF6 [cytoplasm] + 0.00035088 prot_I2H7M2 [cytoplasm] -> H+ [vacuolar membrane] + ADP [vacuolar membrane] + 1-phosphatidyl-1D-myo-inositol 3-phosphate (1-16:1, 2-16:1) [vacuolar membrane]
   Genes: VPS15 [I2GWF6_TETBL] and VPS34 [I2H7M2_TETBL]

22. phosphatidylinositol 3-kinase (1-18:0, 2-16:1), vacuolar membrane (No1)
   ATP [vacuolar membrane] + 1-phosphatidyl-1D-myo-inositol (1-18:0, 2-16:1) [vacuolar membrane] + 0.00035088 prot_I2GWF6 [cytoplasm] + 0.00035088 prot_I2H7M2 [cytoplasm] -> H+ [vacuolar membrane] + ADP [vacuolar membrane] + 1-phosphatidyl-1D-myo-inositol 3-phosphate (1-18:0, 2-16:1) [vacuolar membrane]
   Genes: VPS15 [I2GWF6_TETBL] and VPS34 [I2H7M2_TETBL]

23. phosphatidylinositol 3-kinase (1-18:1, 2-16:1), vacuolar membrane (No1)
   ATP [vacuolar membrane] + 1-phosphatidyl-1D-myo-inositol (1-18:1, 2-16:1) [vacuolar membrane] + 0.00035088 prot_I2GWF6 [cytoplasm] + 0.00035088 prot_I2H7M2 [cytoplasm] -> H+ [vacuolar membrane] + ADP [vacuolar membrane] + 1-phosphatidyl-1D-myo-inositol 3-phosphate (1-18:1, 2-16:1) [vacuolar membrane]
   Genes: VPS15 [I2GWF6_TETBL] and VPS34 [I2H7M2_TETBL]

24. phosphatidylinositol 3-kinase (1-16:0, 2-18:1), vacuolar membrane (No1)
   ATP [vacuolar membrane] + 1-phosphatidyl-1D-myo-inositol (1-16:0, 2-18:1) [vacuolar membrane] + 0.00035088 prot_I2GWF6 [cytoplasm] + 0.00035088 prot_I2H7M2 [cytoplasm] -> H+ [vacuolar membrane] + ADP [vacuolar membrane] + 1-phosphatidyl-1D-myo-inositol 3-phosphate (1-16:0, 2-18:1) [vacuolar membrane]
   Genes: VPS15 [I2GWF6_TETBL] and VPS34 [I2H7M2_TETBL]

25. phosphatidylinositol 3-kinase (1-16:1, 2-18:1), vacuolar membrane (No1)
   ATP [vacuolar membrane] + 1-phosphatidyl-1D-myo-inositol (1-16:1, 2-18:1) [vacuolar membrane] + 0.00035088 prot_I2GWF6 [cytoplasm] + 0.00035088 prot_I2H7M2 [cytoplasm] -> H+ [vacuolar membrane] + ADP [vacuolar membrane] + 1-phosphatidyl-1D-myo-inositol 3-phosphate (1-16:1, 2-18:1) [vacuolar membrane]
   Genes: VPS15 [I2GWF6_TETBL] and VPS34 [I2H7M2_TETBL]

26. phosphatidylinositol 3-kinase (1-18:0, 2-18:1), vacuolar membrane (No1)
   ATP [vacuolar membrane] + 1-phosphatidyl-1D-myo-inositol (1-18:0, 2-18:1) [vacuolar membrane] + 0.00035088 prot_I2GWF6 [cytoplasm] + 0.00035088 prot_I2H7M2 [cytoplasm] -> H+ [vacuolar membrane] + ADP [vacuolar membrane] + 1-phosphatidyl-1D-myo-inositol 3-phosphate (1-18:0, 2-18:1) [vacuolar membrane]
   Genes: VPS15 [I2GWF6_TETBL] and VPS34 [I2H7M2_TETBL]

27. phosphatidylinositol 3-kinase (1-18:1, 2-18:1), vacuolar membrane (No1)
   ATP [vacuolar membrane] + 1-phosphatidyl-1D-myo-inositol (1-18:1, 2-18:1) [vacuolar membrane] + 0.00035088 prot_I2GWF6 [cytoplasm] + 0.00035088 prot_I2H7M2 [cytoplasm] -> H+ [vacuolar membrane] + ADP [vacuolar membrane] + 1-phosphatidyl-1D-myo-inositol 3-phosphate (1-18:1, 2-18:1) [vacuolar membrane]
   Genes: VPS15 [I2GWF6_TETBL] and VPS34 [I2H7M2_TETBL]

28. L-isoleucine transport
   L-isoleucine [vacuole] -> L-isoleucine [cytoplasm]
   Genes: ATG22 [I2GVZ7_TETBL]

29. L-isoleucine transport (reversible)
   L-isoleucine [cytoplasm] -> L-isoleucine [vacuole]
   Genes: ATG22 [I2GVZ7_TETBL]

30. L-isoleucine transport
   H+ [vacuole] + L-isoleucine [vacuole] -> H+ [cytoplasm] + L-isoleucine [cytoplasm]
   Genes: AVT3 [YKL146W] or AVT4 [I2H155_TETBL]

31. L-leucine transport, vacuoluar
   L-leucine [vacuole] -> L-leucine [cytoplasm]
   Genes: ATG22 [I2GVZ7_TETBL]

32. L-leucine transport, vacuoluar (reversible)
   L-leucine [cytoplasm] -> L-leucine [vacuole]
   Genes: ATG22 [I2GVZ7_TETBL]

33. L-leucine transport, vacuoluar
   H+ [vacuole] + L-leucine [vacuole] -> H+ [cytoplasm] + L-leucine [cytoplasm]
   Genes: AVT3 [YKL146W] or AVT4 [I2H155_TETBL]

34. L-tyrosine transport
   L-tyrosine [vacuole] -> L-tyrosine [cytoplasm]
   Genes: ATG22 [I2GVZ7_TETBL]

35. L-tyrosine transport (reversible)
   L-tyrosine [cytoplasm] -> L-tyrosine [vacuole]
   Genes: ATG22 [I2GVZ7_TETBL]

36. L-tyrosine transport
   H+ [vacuole] + L-tyrosine [vacuole] -> H+ [cytoplasm] + L-tyrosine [cytoplasm]
   Genes: AVT3 [YKL146W] or AVT4 [I2H155_TETBL]

Genes: TSC3, LCB2, LCB1, YMR1, INP52, INP53, AVT3, AVT4, ATG22, KCS1, ARG82, VPS15, VPS34